1,4-dihydroxy-2-naphthoate biosynthesis in Rhodococcoides fascians

Class: Quinol/quinone metabolism. Proteins placed by automatic annotation (unreviewed entries).

Sub-pathway: 1,4-dihydroxy-2-naphthoate from chorismate
Step 2 of 7: 2-succinyl-5-enolpyruvyl-6-hydroxy-3-cyclohexene-1-carboxylic-acid synthase (EC 2.2.1.9). Genes: menD (A3Q41_00480, A0A143QFF5)
  isochorismate + 2-oxoglutarate + H(+) = 5-enolpyruvoyl-6-hydroxy-2-succinyl-cyclohex-3-ene-1-carboxylate + CO2 [RHEA:25593]
Step 4 of 7: o-succinylbenzoate synthase (EC 4.2.1.113). Genes: menC (A3Q41_00486, A0A143QG40)
  (1R,6R)-6-hydroxy-2-succinyl-cyclohexa-2,4-diene-1-carboxylate = 2-succinylbenzoate + H2O [RHEA:10196]
Step 6 of 7: 1,4-dihydroxy-2-naphthoyl-CoA synthase (EC 4.1.3.36). Genes: menB (A3Q41_00488, A0A143QGC5)
  2-succinylbenzoyl-CoA + H(+) = 1,4-dihydroxy-2-naphthoyl-CoA + H2O [RHEA:26562]
